Organism: Novosphingobium aromaticivorans DSM 12444. Proteins placed by automatic annotation (unreviewed entries).

Sub-pathway: malonyl-CoA from acetyl-CoA
Step 1 of 1: biotin carboxylase (EC 6.3.4.14). Genes: Saro_2079 (Q2G6K5)
  N(6)-biotinyl-L-lysyl-[protein] + hydrogencarbonate + ATP = N(6)-carboxybiotinyl-L-lysyl-[protein] + ADP + phosphate + H(+) [RHEA:13501]
Step 1 of 1: acetyl-CoA carboxytransferase (EC 2.1.3.15). Genes: accA (Saro_1903, Q2G730)
  N(6)-carboxybiotinyl-L-lysyl-[protein] + acetyl-CoA = N(6)-biotinyl-L-lysyl-[protein] + malonyl-CoA [RHEA:54728]

Pathway: malonyl-CoA biosynthesis (lipid metabolism) in Novosphingobium aromaticivorans DSM 12444.
